Organism: Aspergillus uvarum CBS 121591. Proteins placed by automatic annotation (unreviewed entries).

Member: adenylyl-sulfate kinase (EC 2.7.1.25); sulfate adenylyltransferase (EC 2.7.7.4). Genes: MET3 (BO82DRAFT_337579, A0A319C9S1)
  adenosine 5'-phosphosulfate + ATP = 3'-phosphoadenylyl sulfate + ADP + H(+) [RHEA:24152]
  sulfate + ATP + H(+) = adenosine 5'-phosphosulfate + diphosphate [RHEA:18133]

Pathway: sulfate assimilation (sulfur metabolism) in Aspergillus uvarum CBS 121591.
